Organism: Cucumis sativus
Source: MapMan bin assignment (MapMan store resource 536)

Genes assigned to this bin (3):
- csav3_2g029210
- csav3_6g021470
- csav3_7g000200

MapMan bin: Solute transport > primary active transport > V-type ATPase complex > membrane V0 subcomplex > subunit a
Identifier: 24.1.1.1.1
Parent bin: Solute transport > primary active transport > V-type ATPase complex > membrane V0 subcomplex
